ccrgem Chondrus 1.3: NAD(P)/NADPH interconversion
Organism: Chondrus crispus
4 reactions and 26 genes.

1. ATP:NAD+ 2'-phosphotransferase (NAD-KIN-RXN)
   ATP + NAD+ => NADP+ + H+ + ADP  (cytosol)
   Genes: (CHC_T00003138001_1) or (CHC_T00004045001_1)

2. NAD(P) transhydrogenase (PYRNUTRANSHYDROGEN-RXN)
   NADPH + NAD+ => NADP+ + NADH  (cytosol)
   Genes: (CHC_T00008930001) or (CHC_T00008930001_1)

3. NADP phosphatase (RXN-5822)
   NADP+ + H2O => NAD+ + phosphate  (cytosol)
   Genes: (CHC_T00002031001_1) or (CHC_T00000494001_1) or (CHC_T00001956001_1) or (CHC_T00005741001_1)

4. NADH dehydrogenase (ubiquinone-8 ) (NADH-DEHYDROG-A-RXN)
   NADH [cytosol] + 5 H+ [cytosol] + a ubiquinone [cytosol] <=> 4 H+ [extracellular] + NAD+ [cytosol] + an ubiquinol [cytosol]
   Genes: (CHC_T00008582001_1) or (CHC_T00003883001_1) or (CHC_T00007379001_1) or (CHC_T00010220001_1) or (CHC_T00009463001_1) or (CHC_T00000309001_1) or (CHC_T00009457001_1) or (CHC_T00004832001_1) or (CHC_T00006423001_1) or (CHC_T00008807001_1) or (CHC_T00010290001_1) or (CHC_T00009333001_1) or (CHC_T00010087001_1) or (CHC_T00008467001_1) or (CHC_T00007090001_1) or (CHC_T00001734001_1) or (CHC_T00010112001_1) or (CHC_T00004265001_1)

Genes: CHC_T00003138001_1, CHC_T00004045001_1, CHC_T00008930001, CHC_T00008930001_1, CHC_T00002031001_1, CHC_T00000494001_1, CHC_T00001956001_1, CHC_T00005741001_1, CHC_T00008582001_1, CHC_T00003883001_1, CHC_T00007379001_1, CHC_T00010220001_1, CHC_T00009463001_1, CHC_T00000309001_1, CHC_T00009457001_1, CHC_T00004832001_1, CHC_T00006423001_1, CHC_T00008807001_1, CHC_T00010290001_1, CHC_T00009333001_1, CHC_T00010087001_1, CHC_T00008467001_1, CHC_T00007090001_1, CHC_T00001734001_1, CHC_T00010112001_1, CHC_T00004265001_1